Path2Models BMID000000142062: C5-Branched dibasic acid metabolism
Organism: Xanthomonas axonopodis Xac29-1
6 reactions and 8 genes.
The model assigns no subsystems; reactions are grouped by the KEGG pathway of their KEGG reaction, so a group may be only a fragment of its pathway. Arrows are two-way because the pipeline did not curate directions.

reaction | equation | compartment | EC | gene rule | PMID
MNXR15483_i: R03898 | H2O + citraconate(2-) ⇌ D-erythro-3-methylmalate(2-) | intracellular | 4.2.1.35 | XAC29_17605 or XAC29_17610 | -
MNXR14719_i: (2R,3S)-3-methylmalate:NAD+ oxidoreductase | NADH(2-) + CO(2) + 2-oxobutanoate ⇌ D-erythro-3-methylmalate(2-) + NAD(+) | intracellular | 1.1.1.85, 1.1.1.n5 | XAC29_17600 | -
MNXR7636_i: (R)-2-Methylmalate hydro-lyase | H2O + citraconate(2-) ⇌ D-citramalate(2-) | intracellular | 4.2.1.35 | XAC29_17605 or XAC29_17610 | -
MNXR392_i: pyruvate:pyruvate acetaldehydetransferase (decarboxylating) | H(+) + 2 pyruvate ⇌ CO(2) + 2-acetyllactate | intracellular | 2.2.1.6, 4.1.3.18 | XAC29_17580 or XAC29_17585 | -
MNXR7097_i: 4-hydroxy-4-methyl-2-oxoglutarate pyruvate-lyase (pyruvate-forming) | 2 pyruvate ⇌ 4-hydroxy-4-methyl-2-oxoglutarate(2-) | intracellular | 4.1.3.17 | XAC29_20920 | -
MNXR3139_i: Itaconate:CoA ligase (ADP-forming) | CoA + itaconate(2-) + ATP ⇌ itaconyl-CoA(5-) + ADP + phosphate | intracellular | 6.2.1.5 | XAC29_16480 or XAC29_16485 | -

Genes: XAC29_17605, XAC29_17610, XAC29_17600, XAC29_17580, XAC29_17585, XAC29_20920, XAC29_16480, XAC29_16485